Organism: Vanilla planifolia
Source: MapMan bin assignment (PLAZA 5.0)

GET3-recruitment component (1):
HPP92_021827

Component SGT2 (1):
HPP92_011946

MapMan bin: Protein translocation > endoplasmic reticulum > GET post-translational insertion system > GET4-GET5 scaffold subcomplex
Identifier: 23.3.2.3
Parent bin: Protein translocation > endoplasmic reticulum > GET post-translational insertion system
Child terms with annotated genes: Protein translocation > endoplasmic reticulum > GET post-translational insertion system > GET4-GET5 scaffold subcomplex > GET3-recruitment component GET4 (1); Protein translocation > endoplasmic reticulum > GET post-translational insertion system > GET4-GET5 scaffold subcomplex > component SGT2 (1)
